Organism: Oryza brachyantha
Source: MapMan bin assignment (PLAZA 5.0)

Genes assigned to this bin (2):
- LOC102713444 (polyadenylate-binding protein 2-like)
- LOC102718843 (polyadenylate-binding protein 2-like)

MapMan bin: RNA processing > RNA 3'-end processing > mRNA polyadenylation > poly(A) RNA polymerase activity > poly(A) RNA polymerase regulatory protein
Identifier: 16.3.1.1.2
Parent bin: RNA processing > RNA 3'-end processing > mRNA polyadenylation > poly(A) RNA polymerase activity
